Organism: Pararhizobium T808, genome GCF_029277445.1 (Alphaproteobacteria); 11 of 21 orthologous groups of one pathway present.

- TufA, Translation elongation factor EF-Tu, a GTPase (COG0050): PYR65_RS14815 (WP_276118530.1, 391 aa), PYR65_RS14890 (WP_276118533.1, 391 aa)
- Pth, Peptidyl-tRNA hydrolase (COG0193; EC 3.1.1.29): PYR65_RS08960 (WP_276120718.1, 242 aa)
- PrfA, Protein chain release factor RF1 (COG0216): PYR65_RS07160 (WP_276120463.1, 360 aa)
- Efp, Translation elongation factor P (EF-P)/translation initiation factor 5A (eIF-5A) (COG0231): PYR65_RS00755 (WP_060637888.1, 189 aa), PYR65_RS05870 (WP_276120280.1, 187 aa)
- Tsf, Translation elongation factor EF-Ts (COG0264): PYR65_RS14000 (WP_060638402.1, 308 aa)
- InfC, Translation initiation factor IF-3 (COG0290): PYR65_RS00800 (WP_082546723.1, 178 aa)
- InfA, Translation initiation factor IF-1 (COG0361): PYR65_RS19565 (WP_037105236.1, 72 aa)
- FusA, Translation elongation factor EF-G, a GTPase (COG0480): PYR65_RS14820 (WP_060636268.1, 699 aa)
- InfB, Translation initiation factor IF-2, a GTPase (COG0532): PYR65_RS00295 (WP_276119456.1, 902 aa)
- PrfB, Protein chain release factor PrfB (COG1186): PYR65_RS01470 (WP_276119615.1, 144 aa), PYR65_RS14945 (WP_276118538.1, 376 aa)
- PrfC, Peptide chain release factor RF-3 (COG4108): PYR65_RS21170 (WP_060638036.1, 527 aa)
Not found in this genome: SUI1 (COG0023), SUI2 (COG1093), GCD2 (COG1184), eRF1 (COG1503), GCD7 (COG1601), TIF6 (COG1976), EFB1 (COG2092), SelB (COG3276), TEF1 (COG5256), GCD11 (COG5257)

Pathway or system: Translation factors.
